Cell cycle organisation > mitosis and meiosis > meiotic recombination > meiotic crossover > class II interference-insensitive crossover pathway > MUS81-independent pathway > endonuclease (FAN1)
Actinidia chinensis, MapMan bin assignment (PLAZA 5.0)

Identifier: 13.3.5.5.2.2.1
Parent bin: Cell cycle organisation > mitosis and meiosis > meiotic recombination > meiotic crossover > class II interference-insensitive crossover pathway > MUS81-independent pathway

Genes assigned to this bin (2):
- Actinidia34750
- Actinidia38940
